One subsystem of EMBL GEMs Deinococcus peraridilitoris DSM 19664, a genome-scale metabolic model of Deinococcus peraridilitoris DSM 19664: 3 reactions and 6 genes.
The model file names no subsystems; reactions are grouped by the subsystem or pathway that their identifiers have in BiGG, VMH, KEGG or MetaCyc, so a group may be only a fragment of its pathway.

- Glycine + H+ + Lipoylprotein -> CO2 + S Aminomethyldihydrolipoylprotein in the cytosol. Glycine-cleavage complex (EC 1.4.4.2), no gene assigned.
- 2-Oxobutanoate + Coenzyme A + Nicotinamide adenine dinucleotide -> CO2 + Nicotinamide adenine dinucleotide - reduced + Propanoyl-CoA in the cytosol. 2-Oxobutanoate dehydrogenase, cytosolic, encoded by (WP_015234738.1 and WP_015234740.1 and WP_015235039.1 and WP_015235042.1) or (WP_015234738.1 and WP_015234740.1 and WP_015235042.1 and WP_083865703.1).
- L-Serine -> H+ + Pyruvate + Ammonia in the cytosol. SER AL (EC 4.3.1.19), encoded by WP_015234732.1.

Subsystem: Glycine, serine and threonine metabolism